One subsystem of EMBL GEMs Solimonas soli DSM 21787, a genome-scale metabolic model of Solimonas soli DSM 21787: 5 reactions and 1 gene.
The model file names no subsystems; reactions are grouped by the subsystem or pathway that their identifiers have in BiGG, VMH, KEGG or MetaCyc, so a group may be only a fragment of its pathway.

1. 4 hydroxyphenylacetate 3 monooxygenase FADH2, EC 1.14.14.9
   Flavin adenine dinucleotide reduced + O2 + 4-Hydroxyphenylacetate → Flavin adenine dinucleotide oxidized + H2O + 3-4-Dihydroxyphenylacetate  (cytosol)

2. 3 4 dihydroxyphenylacetate 2 3 dioxygenase, EC 1.13.11.15
   O2 + 3-4-Dihydroxyphenylacetate → H+ + 2-Hydroxy-5-carboxymethylmuconate-Semialdehyde  (cytosol)

3. 4 carboxy 2 hydroxymuconate 6 semialdehyde dehydrogenase, EC 1.2.1.60
   H2O + Nicotinamide adenine dinucleotide + 2-Hydroxy-5-carboxymethylmuconate-Semialdehyde → 2 H+ + Nicotinamide adenine dinucleotide - reduced + 5-Carboxymethyl-2-hydroxymuconate  (cytosol)

4. 5 carboxymethyl 2 hydroxymuconate delta isomerase, EC 5.3.3.10
   5-Carboxymethyl-2-hydroxymuconate → 5-Carboxy-2-oxohept-3-enedioate  (cytosol)

5. 5 carboxy 2 oxohept 3 enedioate decarboxylation
   H+ + 5-Carboxy-2-oxohept-3-enedioate → CO2 + 2-Hydroxyhepta-2-4-dienedioate  (cytosol)
   Genes: WP_028080545.1

Subsystem: 4 hydroxyphenylacetate catabolism